Organism: Arabidopsis thaliana
Source: MapMan bin assignment (MapMan store resource 532)

Genes assigned to this bin (3):
- HCD1 (3-hydroxyacyl-CoA dehydratase 1)
- IBR10 (indole-3-butyric acid response 10)
- ECI1 (delta(3), delta(2)-enoyl CoA isomerase 1)

MapMan bin: Lipid metabolism > fatty acid metabolism > fatty acid degradation > auxiliary degradation activities > dodecenoyl-CoA isomerase
Identifier: 5.1.9.5.1
Parent bin: Lipid metabolism > fatty acid metabolism > fatty acid degradation > auxiliary degradation activities
